Degradation of flavonoids - Tabrizicola piscis
KEGG pathway taw00946
Organism: Tabrizicola piscis (Prokaryotes > Bacteria > Alphaproteobacteria > Tabrizicola)
Derived from the reference map by orthology, which does not show that the pathway is active here.
Class: Metabolism > Biosynthesis of other secondary metabolites

[Reactions]
  Daidzin => Daidzein. Daidzin + H2O <=> Daidzein + beta-D-Glucose (R13051, EC 3.2.1.21). Catalysed by beta-glucosidase: EI545_00315.
  Genistin => Genistein. Genistin + H2O <=> Genistein + beta-D-Glucose (R13052, EC 3.2.1.21). Catalysed by beta-glucosidase: EI545_00315.
  Isoquercitrin => Quercetin. Isoquercitrin + H2O <=> Quercetin + beta-D-Glucose (R13065, EC 3.2.1.21). Catalysed by beta-glucosidase: EI545_00315.
  Naringenin 7-O-beta-D-glucoside => Naringenin. Naringenin 7-O-beta-D-glucoside + H2O <=> Naringenin + beta-D-Glucose (R13081, EC 3.2.1.21). Catalysed by beta-glucosidase: EI545_00315.
